One subsystem of Path2Models BMID000000140759, a genome-scale metabolic model of Drosophila virilis: 25 reactions and 13 genes.
The model assigns no subsystems; reactions are grouped by the KEGG pathway of their KEGG reaction, so a group may be only a fragment of its pathway. Arrows are two-way because the pipeline did not curate directions.

- (6R)-5,10-methylenetetrahydrofolate + dUMP ⇌ dTMP + dihydrofolate(2-) in the intracellular. 5,10-Methylenetetrahydrofolate:dUMP C-methyltransferase (EC 2.1.1.45), encoded by Ts.
- H(+) + NADH(2-) + dihydrofolate(2-) ⇌ (6S)-5,6,7,8-tetrahydrofolate + NAD(+) in the intracellular. 5,6,7,8-tetrahydrofolate:NAD+ oxidoreductase (EC 1.5.1.3), encoded by Dhfr.
- (6R)-5,10-methylenetetrahydrofolate + NAD(+) ⇌ NADH(2-) + (6R)-5,10-methenyltetrahydrofolate in the intracellular. 5,10-methylenetetrahydrofolate:NAD+ oxidoreductase (EC 1.5.1.15, 1.5.1.5), encoded by Nmdmc or pug.
- H2O + N(1)-(5-phospho-D-ribosyl)glycinamide(1-) + (6R)-5,10-methenyltetrahydrofolate ⇌ 2 H(+) + N(2)-formyl-N(1)-(5-phospho-D-ribosyl)glycinamide(2-) + (6S)-5,6,7,8-tetrahydrofolate in the intracellular. R04326 (EC 2.1.2.2), encoded by Gart.
- H(+) + N(2)-formyl-N(1)-(5-phospho-D-ribosyl)glycinamide(2-) + (6S)-5,6,7,8-tetrahydrofolate ⇌ 10-formyltetrahydrofolate(2-) + N(1)-(5-phospho-D-ribosyl)glycinamide(1-) in the intracellular. 10-Formyltetrahydrofolate:5'-phosphoribosylglycinamide formyltransferase (EC 2.1.2.2), encoded by Gart or LOC6632507 or pug.
- 10-formyltetrahydrofolate(2-) + 5-amino-1-(5-phospho-D-ribosyl)imidazole-4-carboxamide(2-) ⇌ 5-formamido-1-(5-phospho-D-ribosyl)imidazole-4-carboxamide(2-) + (6S)-5,6,7,8-tetrahydrofolate in the intracellular. 10-Formyltetrahydrofolate:5'-phosphoribosyl-5-amino-4-imidazolecarboxamide formyltransferase (EC 2.1.2.3), encoded by LOC6632507 or Gart or pug.
- (6R)-5,10-methylenetetrahydrofolate + H2O + glycine ⇌ L-serine + (6S)-5,6,7,8-tetrahydrofolate in the intracellular. 5,10-Methylenetetrahydrofolate:glycine hydroxymethyltransferase (EC 2.1.2.1), encoded by Shmt or LOC6627780.
- NH4(+) + dihydrolipoylprotein + (6R)-5,10-methylenetetrahydrofolate ⇌ (6S)-5,6,7,8-tetrahydrofolate + S(8)-aminomethyldihydrolipoylprotein in the intracellular. S-aminomethyldihydrolipoylprotein:(6S)-tetrahydrofolate aminomethyltransferase (ammonia-forming) (EC 2.1.2.10), encoded by LOC6627780 or Shmt.
- H(+) + dihydrofolate(2-) + NADPH ⇌ NADP(+) + (6S)-5,6,7,8-tetrahydrofolate in the intracellular. 5,6,7,8-tetrahydrofolate:NADP+ oxidoreductase (EC 1.5.1.3), encoded by Dhfr.
- H(+) + NADPH + folate ⇌ dihydrofolate(2-) + NADP(+) in the intracellular. dihydrofolate:NADP+ oxidoreductase (EC 1.5.1.3), encoded by Dhfr.
- H(+) + NADH(2-) + folate ⇌ dihydrofolate(2-) + NAD(+) in the intracellular. dihydrofolate:NAD+ oxidoreductase (EC 1.5.1.3), encoded by Dhfr.
- H(+) + NADH(2-) + (6R)-5,10-methylenetetrahydrofolate ⇌ 5-methyltetrahydrofolate(2-) + NAD(+) in the intracellular. 5-methyltetrahydrofolate:NAD+ oxidoreductase (EC 1.5.1.20), encoded by LOC6623335.
- H(+) + (6R)-5,10-methylenetetrahydrofolate + NADPH ⇌ 5-methyltetrahydrofolate(2-) + NADP(+) in the intracellular. 5-methyltetrahydrofolate:NADP+ oxidoreductase (EC 1.5.1.20, 1.7.99.5), encoded by LOC6623335.
- L-methionine zwitterion + (6S)-5,6,7,8-tetrahydrofolate ⇌ homocysteine zwitterion + 5-methyltetrahydrofolate(2-) in the intracellular. 5-Methyltetrahydrofolate:L-homocysteine S-methyltransferase (EC 2.1.1.13, 2.1.1.14), encoded by LOC6627939.
- 2 H(+) + 2 reduced ferredoxin + (6R)-5,10-methylenetetrahydrofolate ⇌ 2 oxidized ferredoxin + 5-methyltetrahydrofolate(2-) in the intracellular. 5-methyltetrahydrofolate:ferredoxin oxidoreductase (EC 1.5.7.1), encoded by LOC6623335.
- (6R)-5,10-methylenetetrahydrofolate + NADP(+) ⇌ (6R)-5,10-methenyltetrahydrofolate + NADPH in the intracellular. 5,10-methylenetetrahydrofolate:NADP+ oxidoreductase (EC 1.5.1.5), encoded by pug or Nmdmc.
- H2O + (6R)-5,10-methenyltetrahydrofolate ⇌ H(+) + 10-formyltetrahydrofolate(2-) in the intracellular. 5,10-Methenyltetrahydrofolate 5-hydrolase (decyclizing) (EC 3.5.4.9, 6.3.4.3), encoded by pug or Nmdmc.
- (6S)-5,6,7,8-tetrahydrofolate + N-formylmethionyl-tRNA(fMet) ⇌ 10-formyltetrahydrofolate(2-) + Met-tRNA(Met) in the intracellular. 10-Formyltetrahydrofolate:L-methionyl-tRNA N-formyltransferase (EC 2.1.2.9), encoded by LOC6629769.
- H2O + 10-formyltetrahydrofolate(2-) + NADP(+) ⇌ H(+) + CO(2) + NADPH + (6S)-5,6,7,8-tetrahydrofolate in the intracellular. 10-formyltetrahydrofolate:NADP+ oxidoreductase (EC 1.5.1.6), encoded by LOC6634053.
- ATP + formate + (6S)-5,6,7,8-tetrahydrofolate ⇌ 10-formyltetrahydrofolate(2-) + ADP + phosphate in the intracellular. Formate:tetrahydrofolate ligase (ADP-forming) (EC 3.5.4.9, 6.3.4.3), encoded by pug or LOC6632507 or Gart.
- 2 H(+) + 2 NADH(2-) + folate ⇌ (6S)-5,6,7,8-tetrahydrofolate + 2 NAD(+) in the intracellular. 5,6,7,8-tetrahydrofolate:NAD+ oxidoreductase (EC 1.5.1.3), encoded by Dhfr.
- 2 H(+) + 2 NADPH + folate ⇌ 2 NADP(+) + (6S)-5,6,7,8-tetrahydrofolate in the intracellular. 5,6,7,8-tetrahydrofolate:NADP+ oxidoreductase (EC 1.5.1.3), encoded by Dhfr.
- D-alanine zwitterion + (6R)-5,10-methylenetetrahydrofolate + H2O ⇌ 2-methylserine zwitterion + (6S)-5,6,7,8-tetrahydrofolate in the intracellular. 5,10-Methylenetetrahydrofolate:D-alanine 2-hydroxymethyltransferase (EC 2.1.2.7), encoded by Shmt or LOC6627780.
- H(+) + ATP + 5-Formyltetrahydrofolate ⇌ H(+) + (6R)-5,10-methenyltetrahydrofolate + ADP + phosphate in the intracellular. 5-Formyltetrahydrofolate cyclo-ligase (ADP-forming) (EC 6.3.3.2), encoded by Mthfs.
- H2O + (6R)-5,10-methenyltetrahydrofolate ⇌ H(+) + 5-Formyltetrahydrofolate in the intracellular. S-Aminomethyldihydrolipoylprotein:(6S)-tetrahydrofolate aminomethyltransferase (ammonia-forming) (EC 2.1.2.10), encoded by LOC6627780.

Genes: Gart, LOC6632507, pug, Ts, Shmt, LOC6627780, Nmdmc, Dhfr, LOC6623335, Mthfs, LOC6629769, LOC6634053, LOC6627939

Subsystem: One carbon pool by folate